[NiFe] hydrogenase maturation in Marinobacter salinus

Class: Protein modification. Proteins placed by automatic annotation (unreviewed entries).

Member. Genes: BKP64_00975 (A0A1D9GGY2)
  C-terminal L-cysteinyl-[HypE protein] + carbamoyl phosphate + ATP + H2O = C-terminal S-carboxamide-L-cysteinyl-[HypE protein] + AMP + phosphate + diphosphate + H(+) [RHEA:55636]
